ABC transporters - Actinomyces marmotae
KEGG pathway amam02010
Organism: Actinomyces marmotae (Prokaryotes > Bacteria > Actinomycetota > Actinomyces)
Projected from a reference pathway through KEGG orthologs, so not all of it need apply to this organism.
Class: Environmental Information Processing > Membrane transport

The ATP-binding cassette (ABC) transporters form one of the largest known protein families, and are widespread in bacteria, archaea, and eukaryotes. They couple ATP hydrolysis to active transport of a wide variety of substrates such as ions, sugars, lipids, sterols, peptides, proteins, and drugs. The structure of a prokaryotic ABC transporter usually consists of three components; typically two integral membrane proteins each having six transmembrane segments, two peripheral proteins that bind and hydrolyze ATP, and a periplasmic (or lipoprotein) substrate-binding protein. Many of the genes for the three components form operons as in fact observed in many bacterial and archaeal genomes. On the other hand, in a typical eukaryotic ABC transporter, the membrane spanning protein and the ATP-binding protein are fused, forming a multi-domain protein with the membrane-spanning domain (MSD) and the nucleotide-binding domain (NBD).

Interactions and regulation (reference wiring, genes placed by orthology)
- Lipopolysaccharide is linked to the complex of HPC72_01920 [wzt] + HPC72_01915 [wzm] (relation type not given).
- Teichoic acid is linked to the complex of HPC72_07125 [tagH] + HPC72_07120 [tagG] (relation type not given).
- Thiamine is linked to the complex of HPC72_00405 [thiQ] + HPC72_00400 [thiP] + HPC72_00395 [thiB] (relation type not given).
- Fe3+ is linked to the complex of HPC72_00210 [afuC] + HPC72_00215 [afuB] + HPC72_00220 [afuA] (relation type not given).
- Molybdate is linked to the complex of HPC72_02185 [modC] + modA (relation type not given).
- L-Glutamate is linked to the complex of HPC72_06260 [gluA] + HPC72_06245 [gluD] + HPC72_06250 [gluC] + HPC72_06255 [gluB] (relation type not given).
- Ciprofloxacin/Norfloxacin/Moxifloxacin is linked to HPC72_07450 [fluoroquinolone transport system ATP-binding protein] (relation type not given).
- Maltose/Maltodextrin is linked to ugpC (relation type not given).
- Betaine/Choline/L-Proline is linked to the complex of HPC72_03595 [opuA] + HPC72_03600 [opuBD]/HPC72_03605 [opuBD] + HPC72_03610 [opuC] (relation type not given).
- Galactose oligosaccharide/Cyclomaltodextrin/Maltodextrin is linked to ugpC (relation type not given).
- Melibiose/Raffinose/Isomaltotriose is linked to the complex of ugpC + HPC72_07720 [msmG]/HPC72_01860 [msmG] + HPC72_07725 [msmF]/HPC72_01855 [msmF] + HPC72_07730 [msmE]/HPC72_01850 [msmE] (relation type not given).
- Mannitol/D-Sorbitol is linked to ugpC (relation type not given).
- D-Methionine is linked to the complex of HPC72_09525 [metN] + HPC72_09520 [metI] + HPC72_09515 [metQ] (relation type not given).
- Sucrose/Maltose/alpha,alpha-Trehalose is linked to the complex of HPC72_00295 [aglE] + ugpC (relation type not given).
- alpha,alpha-Trehalose/Maltose is linked to the complex of HPC72_07755 [thuG] + HPC72_07760 [thuF] + HPC72_07765 [thuE] (relation type not given).
- Cellobiose is linked to ugpC (relation type not given).
- alpha-1,5-L-Arabinobiose/alpha-1,5-L-Arabinotriose/alpha-1,5-L-Arabinotetraose is linked to ugpC (relation type not given).
- Chitobiose is linked to ugpC (relation type not given).
- Coelichelin/Fe-enterobactin is linked to the complex of HPC72_09775 [fagD] + HPC72_09780 [fepD] + HPC72_09790 [fepC] + HPC72_09785 [fepG] (relation type not given).
- D-Glucose/D-Mannose is linked to ugpC (relation type not given).
- Zinc cation/Manganese/Fe2+ is linked to the complex of HPC72_00690 [troB] + HPC72_00680 [troD] + HPC72_00695 [troA] (relation type not given).
- Biotin is linked to HPC72_08530 [bioY] (relation type not given).
- Biotin is linked to HPC72_08530 [bioY] (relation type not given).
- myo-Inositol is linked to the complex of HPC72_02140 [inositol transport system ATP-binding protein] + HPC72_02145 [inositol transport system permease protein] + HPC72_02150 [inositol transport system substrate-binding protein] (relation type not given).

Genes
- modA (HPC72_02190): molybdate ABC transporter substrate-binding protein [K02020]
- HPC72_02185: ATP-binding cassette domain-containing protein [K02017; EC 7.3.2.5]
- HPC72_00220: ABC transporter substrate-binding protein [K02012]
- HPC72_00215: iron ABC transporter permease [K02011]
- HPC72_00210: ABC transporter ATP-binding protein [K02010; EC 7.2.2.7]
- HPC72_00395: thiamine ABC transporter substrate-binding protein [K02064]
- HPC72_00400: iron ABC transporter permease [K02063]
- HPC72_00405: ABC transporter ATP-binding protein [K02062; EC 7.6.2.15]
- HPC72_03610: ABC transporter substrate-binding protein [K05845]
- HPC72_03600: ABC transporter permease subunit [K05846]
- HPC72_03605: ABC transporter permease subunit [K05846]
- HPC72_03595: ATP-binding cassette domain-containing protein [K05847; EC 7.6.2.9]
- ugpC (HPC72_09265): sn-glycerol-3-phosphate ABC transporter ATP-binding protein UgpC [K10112; EC 7.5.2.-]
- HPC72_07730: extracellular solute-binding protein [K10117]
- HPC72_01850: carbohydrate ABC transporter substrate-binding protein [K10117]
- HPC72_07725: sugar ABC transporter permease [K10118]
- HPC72_01855: sugar ABC transporter permease [K10118]
- HPC72_07720: carbohydrate ABC transporter permease [K10119]
- HPC72_01860: carbohydrate ABC transporter permease [K10119]
- HPC72_00295: carbohydrate ABC transporter substrate-binding protein [K10232]
- HPC72_07765: ABC transporter substrate-binding protein [K10236]
- HPC72_07760: sugar ABC transporter permease [K10237]
- HPC72_07755: carbohydrate ABC transporter permease [K10238]
- HPC72_09235: sugar-binding protein [K10546]
- HPC72_09245: sugar ABC transporter permease [K10547]
- HPC72_09240: ATP-binding cassette domain-containing protein [K10548; EC 7.5.2.-]
- HPC72_02150: sugar ABC transporter substrate-binding protein [K17213]
- HPC72_02145: ABC transporter permease [K17214]
- HPC72_02140: sugar ABC transporter ATP-binding protein [K17215]
- HPC72_06255: glutamate ABC transporter substrate-binding protein [K10005]
- HPC72_06250: amino acid ABC transporter permease [K10006]
- HPC72_06245: amino acid ABC transporter permease [K10007]
- HPC72_06260: amino acid ABC transporter ATP-binding protein [K10008; EC 7.4.2.1]
- HPC72_09515: ABC transporter [K02073]
- HPC72_09520: ABC transporter permease [K02072]
- HPC72_09525: ATP-binding cassette domain-containing protein [K02071]
- HPC72_09775: iron-siderophore ABC transporter substrate-binding protein [K25286]
- HPC72_09780: iron ABC transporter permease [K23186]
- HPC72_09785: iron ABC transporter permease [K23187]
- HPC72_09790: ABC transporter ATP-binding protein [K23188; EC 7.2.2.17, 7.2.2.-]
- HPC72_00695: zinc ABC transporter substrate-binding protein [K11707]
- HPC72_00680: metal ABC transporter permease [K11709]
- HPC72_00690: ABC transporter ATP-binding protein [K11710; EC 7.2.2.5]
- HPC72_08530: biotin transporter BioY [K03523]
- HPC72_01915: ABC transporter permease [K09690]
- HPC72_01920: ABC transporter ATP-binding protein [K09691; EC 7.5.2.14]
- HPC72_07120: ABC transporter permease [K09692]
- HPC72_07125: ABC transporter ATP-binding protein [K09693; EC 7.5.2.4]
- HPC72_07450: ABC transporter ATP-binding protein [K16907; EC 7.6.2.-]
- HPC72_07040: ABC transporter permease [K09811]
- ftsE (HPC72_07045): cell division ATP-binding protein FtsE [K09812]
- HPC72_00455: ABC transporter ATP-binding protein [K18887]
- HPC72_00450: ABC transporter ATP-binding protein [K18888]
- cydC (HPC72_06485): thiol reductant ABC exporter subunit CydC [K16012]
- cydD (HPC72_06480): thiol reductant ABC exporter subunit CydD [K16013]
